Pathway: Pyruvate metabolism - Solea senegalensis (Senegalese sole)
KEGG pathway ssen00620
Organism: Solea senegalensis (Senegalese sole) (Eukaryotes > Animals > Fishes > other Teleostei)
Genes are placed on KEGG's reference pathway by orthology. The organism may not use every step.
Class: Metabolism > Carbohydrate metabolism

Pyruvate oxidation, pyruvate => acetyl-CoA (module M00307, complete in this genome)
(1) Pyruvate + Thiamin diphosphate => 2-(alpha-Hydroxyethyl)thiamine diphosphate. Pyruvate + Thiamin diphosphate <=> 2-(alpha-Hydroxyethyl)thiamine diphosphate + CO2 (R00014, EC 1.2.4.1). Catalysed by pyruvate dehydrogenase E1 component subunit alpha: pdha1b (122772100), pdha1a (122779506); pyruvate dehydrogenase E1 component subunit beta: pdhb (122768805).
(2) 2-(alpha-Hydroxyethyl)thiamine diphosphate + Enzyme N6-(lipoyl)lysine <=> [Dihydrolipoyllysine-residue acetyltransferase] S-acetyldihydrolipoyllysine + Thiamin diphosphate (R03270, EC 1.2.4.1). Catalysed by pyruvate dehydrogenase E1 component subunit alpha: pdha1b, pdha1a; pyruvate dehydrogenase E1 component subunit beta: pdhb.
(3) [Dihydrolipoyllysine-residue acetyltransferase] S-acetyldihydrolipoyllysine <=> Acetyl-CoA + Enzyme N6-(dihydrolipoyl)lysine. Acetyl-CoA + Enzyme N6-(dihydrolipoyl)lysine <=> CoA + [Dihydrolipoyllysine-residue acetyltransferase] S-acetyldihydrolipoyllysine (R02569, EC 2.3.1.12). Catalysed by pyruvate dehydrogenase E2 component (dihydrolipoyllysine-residue acetyltransferase): dlat (122779227).
Alternative to steps 1-3: Pyruvate => Acetyl-CoA. Pyruvate + CoA + NAD+ <=> Acetyl-CoA + CO2 + NADH + H+ (R00209, EC 1.2.1.104). Catalysed by pyruvate dehydrogenase E1 component subunit alpha: pdha1b, pdha1a; pyruvate dehydrogenase E1 component subunit beta: pdhb; dihydrolipoyl dehydrogenase: dldh (122776403); pyruvate dehydrogenase E2 component (dihydrolipoyllysine-residue acetyltransferase): dlat.
(4) Enzyme N6-(dihydrolipoyl)lysine <=> Enzyme N6-(lipoyl)lysine. Enzyme N6-(dihydrolipoyl)lysine + NAD+ <=> Enzyme N6-(lipoyl)lysine + NADH + H+ (R07618, EC 1.8.1.4). Catalysed by dihydrolipoyl dehydrogenase: dldh.

Further reactions
(S)-Malate <=> Pyruvate + CO2. (S)-Malate + NADP+ <=> Pyruvate + CO2 + NADPH + H+ (R00216, EC 1.1.1.40). Catalysed by malate dehydrogenase (oxaloacetate-decarboxylating)(NADP+): me1 (122775125), me3 (122765391).
Oxaloacetate <=> (S)-Malate. (S)-Malate + NAD+ <=> Oxaloacetate + NADH + H+ (R00342, EC 1.1.1.37). Catalysed by malate dehydrogenase: mdh1ab (122781921), 122771075; malate dehydrogenase: mdh2 (122774403).
Phosphoenolpyruvate => Pyruvate. ATP + Pyruvate <=> ADP + Phosphoenolpyruvate (R00200, EC 2.7.1.40). Catalysed by pyruvate kinase: pkmb (122760723), pklr (122775121), 122776338, 122764307, pkma (122772461).
Acetyl phosphate => Acetate. Acetyl phosphate + H2O <=> Acetate + Orthophosphate (R00317, EC 3.6.1.7). Catalysed by acylphosphatase: 122762930, 122762995, acyp1 (122783002).
Acetate <=> Acetyl adenylate. ATP + Acetate <=> Diphosphate + Acetyl adenylate (R00316, EC 6.2.1.1). Catalysed by acetyl-CoA synthetase: acss2l (122780501), acss2 (122777278), acss1 (122783831).
Acetyl adenylate <=> Acetyl-CoA. Acetyl adenylate + CoA <=> AMP + Acetyl-CoA (R00236, EC 6.2.1.1). Catalysed by acetyl-CoA synthetase: acss2l, acss2, acss1.
Acetyl-CoA => Acetoacetyl-CoA. 2 Acetyl-CoA <=> CoA + Acetoacetyl-CoA (R00238, EC 2.3.1.9). Catalysed by acetyl-CoA C-acetyltransferase: acat2 (122784145), acat1 (122780152).
(S)-Malate <=> Pyruvate. (S)-Malate + NAD+ <=> Pyruvate + CO2 + NADH + H+ (R00214, EC 1.1.1.38). Catalysed by malate dehydrogenase (oxaloacetate-decarboxylating): me2 (122769256).
Pyruvate => Oxaloacetate. ATP + Pyruvate + HCO3- <=> ADP + Orthophosphate + Oxaloacetate (R00344, EC 6.4.1.1). Catalysed by pyruvate carboxylase: 122766696.
Acetyl-CoA => Malonyl-CoA. ATP + Acetyl-CoA + HCO3- <=> ADP + Orthophosphate + Malonyl-CoA (R00742, EC 6.4.1.2). Catalysed by acetyl-CoA carboxylase / biotin carboxylase 2: acacb (122769173); acetyl-CoA carboxylase / biotin carboxylase 1: acaca (122761335).
(R)-Lactate => Pyruvate. (R)-Lactate + 2 Ferricytochrome c <=> Pyruvate + 2 Ferrocytochrome c + 2 H+ (R00197, EC 1.1.2.4). Catalysed by D-lactate dehydrogenase (cytochrome): ldhd (122775355).
Phosphoenolpyruvate => Pyruvate. Nucleoside triphosphate + Pyruvate <=> NDP + Phosphoenolpyruvate (R02320, EC 2.7.1.40). Catalysed by pyruvate kinase: pkmb, pklr, 122776338, 122764307, pkma.
Oxaloacetate <=> Phosphoenolpyruvate. GTP + Oxaloacetate <=> GDP + Phosphoenolpyruvate + CO2 (R00431, EC 4.1.1.32). Catalysed by phosphoenolpyruvate carboxykinase (GTP): pck1 (122768767), pck2 (122773367).
Oxaloacetate <=> Phosphoenolpyruvate. ITP + Oxaloacetate <=> IDP + Phosphoenolpyruvate + CO2 (R00726, EC 4.1.1.32). Catalysed by phosphoenolpyruvate carboxykinase (GTP): pck1, pck2.
(S)-Malate <=> Fumarate. (S)-Malate <=> Fumarate + H2O (R01082, EC 4.2.1.2). Catalysed by fumarate hydratase, class II: 122780835, 122780836.
(S)-Lactate <=> Pyruvate. (S)-Lactate + NAD+ <=> Pyruvate + NADH + H+ (R00703, EC 1.1.1.27). Catalysed by L-lactate dehydrogenase: 122775568, ldha (122775775), ldhba (122766618).
Ethanol <=> Acetaldehyde. Ethanol + NADP+ <=> Acetaldehyde + NADPH + H+ (R00746, EC 1.1.1.2). Catalysed by alcohol dehydrogenase (NADP+): akr1a1a (122769152), akr1a1b (122780292).
Acetaldehyde <=> Acetate. Acetaldehyde + NAD+ + H2O <=> Acetate + NADH + H+ (R00710, EC 1.2.1.3). Catalysed by aldehyde dehydrogenase (NAD+): aldh16a1 (122784732), 122773688, 122773689, aldh3a2b (122779350), 122774375; aldehyde dehydrogenase family 9 member A1: aldh9a1b (122774348), aldh9a1a.1 (122780333); aldehyde dehydrogenase family 7 member A1: aldh7a1 (122780635).
Ethanol <=> Acetaldehyde. Ethanol + NAD+ <=> Acetaldehyde + NADH + H+ (R00754, EC 1.1.1.1). Catalysed by S-(hydroxymethyl)glutathione dehydrogenase / alcohol dehydrogenase: 122782550, 122782726, 122782727, 122778002, 122778852.
(R)-S-Lactoylglutathione => (R)-Lactate. (R)-S-Lactoylglutathione + H2O <=> Glutathione + (R)-Lactate (R01736, EC 3.1.2.6). Catalysed by hydroxyacylglutathione hydrolase: 122785592.
(R)-Lactaldehyde <=> Methylglyoxal. (R)-Lactaldehyde + NAD+ <=> Methylglyoxal + NADH + H+ (R02527, EC 1.1.1.79). Catalysed by glyoxylate/hydroxypyruvate reductase: grhprb (122771327), grhpra (122778651).
(R)-S-Lactoylglutathione <=> Methylglyoxal. (R)-S-Lactoylglutathione <=> Glutathione + Methylglyoxal (R02530, EC 4.4.1.5). Catalysed by lactoylglutathione lyase: 122760437, 122760439, 122761145, 122784537.

Compounds on the reference map, across all species
Pyruvate; Acetyl-CoA; Acetate; Oxaloacetate; Succinate; Formate; Thiamin diphosphate; Phosphoenolpyruvate; Malonyl-CoA; Acetaldehyde; Fumarate; (S)-Malate; (S)-Lactate; Acetyl phosphate; (R)-Lactate; Acetoacetyl-CoA; (S)-Lactaldehyde; Ethanol; Methylglyoxal; (R)-Lactaldehyde; (R)-2-Hydroxybutane-1,2,4-tricarboxylate; (R)-2-Ethylmalate; alpha-Isopropylmalate; Acetylenedicarboxylate; (R)-S-Lactoylglutathione; 2-Hydroxyethylenedicarboxylate; 2-(alpha-Hydroxyethyl)thiamine diphosphate; Acetyl adenylate; 2-Propylmalate; Enzyme N6-(lipoyl)lysine; Enzyme N6-(dihydrolipoyl)lysine; [Dihydrolipoyllysine-residue acetyltransferase] S-acetyldihydrolipoyllysine

Modules complete in this genome
Pyruvate oxidation, pyruvate => acetyl-CoA (M00307)

Related pathways
Glycolysis / Gluconeogenesis; Citrate cycle (TCA cycle); Fatty acid biosynthesis; Alanine, aspartate and glutamate metabolism; Glycine, serine and threonine metabolism; Valine, leucine and isoleucine biosynthesis; Glyoxylate and dicarboxylate metabolism; Propanoate metabolism; Butanoate metabolism; Nicotinate and nicotinamide metabolism
